Pathway: Valine, leucine and isoleucine degradation - Pseudomonas mucidolens
KEGG pathway pmud00280
Organism: Pseudomonas mucidolens (Prokaryotes > Bacteria > other Gammaproteobacteria > Pseudomonas)
The steps and any description are KEGG's general ones. This genome's genes are matched to them by orthology.
Class: Metabolism > Amino acid metabolism

[Leucine degradation, leucine => acetoacetate + acetyl-CoA (module M00036, complete in this genome)]
Step 1: L-Leucine <=> 4-Methyl-2-oxopentanoate. L-Leucine + 2-Oxoglutarate <=> 4-Methyl-2-oxopentanoate + L-Glutamate (R01090, EC 2.6.1.42). Catalysed by branched-chain amino acid aminotransferase: ilvE (NCTC8068_03205).
Step 2: 4-Methyl-2-oxopentanoate + Enzyme N6-(lipoyl)lysine => [Dihydrolipoyllysine-residue (2-methylpropanoyl)transferase] S-(3-methylbutanoyl)dihydrolipoyllysine. 4-Methyl-2-oxopentanoate + Thiamin diphosphate <=> 3-Methyl-1-hydroxybutyl-ThPP + CO2 (R07601, EC 1.2.4.4). Catalysed by 2-oxoisovalerate dehydrogenase E1 component subunit alpha: bkdA1 (NCTC8068_03201); 2-oxoisovalerate dehydrogenase E1 component subunit beta: bkdA2 (NCTC8068_03202). Then: 3-Methyl-1-hydroxybutyl-ThPP + Enzyme N6-(lipoyl)lysine <=> [Dihydrolipoyllysine-residue (2-methylpropanoyl)transferase] S-(3-methylbutanoyl)dihydrolipoyllysine + Thiamin diphosphate (R07602, EC 1.2.4.4). Catalysed by 2-oxoisovalerate dehydrogenase E1 component subunit alpha: bkdA1; 2-oxoisovalerate dehydrogenase E1 component subunit beta: bkdA2.
Step 3: [Dihydrolipoyllysine-residue (2-methylpropanoyl)transferase] S-(3-methylbutanoyl)dihydrolipoyllysine => 3-Methylbutanoyl-CoA + Enzyme N6-(dihydrolipoyl)lysine. 3-Methylbutanoyl-CoA + Enzyme N6-(dihydrolipoyl)lysine <=> CoA + [Dihydrolipoyllysine-residue (2-methylpropanoyl)transferase] S-(3-methylbutanoyl)dihydrolipoyllysine (R04097, EC 2.3.1.168). Catalysed by 2-oxoisovalerate dehydrogenase E2 component (dihydrolipoyl transacylase): bkdB (NCTC8068_03203).
Step 4: Enzyme N6-(dihydrolipoyl)lysine => Enzyme N6-(lipoyl)lysine. Enzyme N6-(dihydrolipoyl)lysine + NAD+ <=> Enzyme N6-(lipoyl)lysine + NADH + H+ (R07618, EC 1.8.1.4). Catalysed by dihydrolipoyl dehydrogenase: bkdC (NCTC8068_03204), lpdG (NCTC8068_03719).
Step 5: From the product of step 3: 3-Methylbutanoyl-CoA => 3-Methylcrotonyl-CoA. 3-Methylbutanoyl-CoA + FAD <=> 3-Methylcrotonyl-CoA + FADH2 (R04095, EC 1.3.8.4, 1.3.8.7). Catalysed by acyl-CoA dehydrogenase: NCTC8068_01634, NCTC8068_02527, bbsG (NCTC8068_03114); isovaleryl-CoA dehydrogenase: ivd (NCTC8068_03120).
Step 6: 3-Methylcrotonyl-CoA => 3-Methylglutaconyl-CoA. ATP + 3-Methylcrotonyl-CoA + HCO3- <=> ADP + Orthophosphate + 3-Methylglutaconyl-CoA (R04138, EC 6.4.1.4). Catalysed by 3-methylcrotonyl-CoA carboxylase alpha subunit: accA1 (NCTC8068_03123); 3-methylcrotonyl-CoA carboxylase beta subunit: NCTC8068_03121.
Step 7: 3-Methylglutaconyl-CoA <=> (S)-3-Hydroxy-3-methylglutaryl-CoA. (S)-3-Hydroxy-3-methylglutaryl-CoA <=> 3-Methylglutaconyl-CoA + H2O (R02085, EC 4.2.1.18). Catalysed by methylglutaconyl-CoA hydratase: liuC (NCTC8068_03122).
Step 8: (S)-3-Hydroxy-3-methylglutaryl-CoA => Acetoacetate. (S)-3-Hydroxy-3-methylglutaryl-CoA <=> Acetyl-CoA + Acetoacetate (R01360, EC 4.1.3.4). Catalysed by hydroxymethylglutaryl-CoA lyase: liuE (NCTC8068_03117).

[Further reactions]
  L-Leucine <=> 4-Methyl-2-oxopentanoate. L-Leucine + H2O + NAD+ <=> 4-Methyl-2-oxopentanoate + Ammonia + NADH + H+ (R01088, EC 1.4.1.9). Catalysed by leucine dehydrogenase: ldh (NCTC8068_00974).
  3-Methyl-2-oxobutanoic acid + Thiamin diphosphate => 2-Methyl-1-hydroxypropyl-ThPP. 3-Methyl-2-oxobutanoic acid + Thiamin diphosphate <=> 2-Methyl-1-hydroxypropyl-ThPP + CO2 (R07599, EC 1.2.4.4). Catalysed by 2-oxoisovalerate dehydrogenase E1 component subunit alpha: bkdA1; 2-oxoisovalerate dehydrogenase E1 component subunit beta: bkdA2.
  2-Methyl-1-hydroxypropyl-ThPP + Enzyme N6-(lipoyl)lysine <=> [Dihydrolipoyllysine-residue (2-methylpropanoyl)transferase] S-(2-methylpropanoyl)dihydrolipoyllysine + Thiamin diphosphate (R07600, EC 1.2.4.4). Catalysed by 2-oxoisovalerate dehydrogenase E1 component subunit alpha: bkdA1; 2-oxoisovalerate dehydrogenase E1 component subunit beta: bkdA2.
  (S)-3-Methyl-2-oxopentanoic acid + Thiamin diphosphate => 2-Methyl-1-hydroxybutyl-ThPP. (S)-3-Methyl-2-oxopentanoic acid + Thiamin diphosphate <=> 2-Methyl-1-hydroxybutyl-ThPP + CO2 (R07603, EC 1.2.4.4). Catalysed by 2-oxoisovalerate dehydrogenase E1 component subunit alpha: bkdA1; 2-oxoisovalerate dehydrogenase E1 component subunit beta: bkdA2.
  Enzyme N6-(lipoyl)lysine + 2-Methyl-1-hydroxybutyl-ThPP => [Dihydrolipoyllysine-residue (2-methylpropanoyl)transferase] S-(2-methylbutanoyl)dihydrolipoyllysine + Thiamin diphosphate. 2-Methyl-1-hydroxybutyl-ThPP + Enzyme N6-(lipoyl)lysine <=> [Dihydrolipoyllysine-residue (2-methylpropanoyl)transferase] S-(2-methylbutanoyl)dihydrolipoyllysine + Thiamin diphosphate (R07604, EC 1.2.4.4). Catalysed by 2-oxoisovalerate dehydrogenase E1 component subunit alpha: bkdA1; 2-oxoisovalerate dehydrogenase E1 component subunit beta: bkdA2.
  [Dihydrolipoyllysine-residue (2-methylpropanoyl)transferase] S-(2-methylbutanoyl)dihydrolipoyllysine => (S)-2-Methylbutanoyl-CoA + Enzyme N6-(dihydrolipoyl)lysine. (S)-2-Methylbutanoyl-CoA + Enzyme N6-(dihydrolipoyl)lysine <=> CoA + [Dihydrolipoyllysine-residue (2-methylpropanoyl)transferase] S-(2-methylbutanoyl)dihydrolipoyllysine (R03174, EC 2.3.1.168). Catalysed by 2-oxoisovalerate dehydrogenase E2 component (dihydrolipoyl transacylase): bkdB.
  (S)-2-Methylbutanoyl-CoA => 2-Methylbut-2-enoyl-CoA. (S)-2-Methylbutanoyl-CoA + Acceptor <=> 2-Methylbut-2-enoyl-CoA + Reduced acceptor (R03172, EC 1.3.8.1, 1.3.8.7). Catalysed by butyryl-CoA dehydrogenase: NCTC8068_02307; acyl-CoA dehydrogenase: NCTC8068_01634, NCTC8068_02527, bbsG.
  2-Methylbut-2-enoyl-CoA => (2S,3S)-3-Hydroxy-2-methylbutanoyl-CoA. (2S,3S)-3-Hydroxy-2-methylbutanoyl-CoA <=> 2-Methylbut-2-enoyl-CoA + H2O (R04204, EC 4.2.1.17). Catalysed by enoyl-CoA hydratase: echA8_3 (NCTC8068_02308); 3-hydroxyacyl-CoA dehydrogenase / enoyl-CoA hydratase / 3-hydroxybutyryl-CoA epimerase: fadJ (NCTC8068_01504); 3-hydroxyacyl-CoA dehydrogenase / enoyl-CoA hydratase / 3-hydroxybutyryl-CoA epimerase / enoyl-CoA isomerase: fadB (NCTC8068_01670).
  (2S,3S)-3-Hydroxy-2-methylbutanoyl-CoA <=> 2-Methylacetoacetyl-CoA. (2S,3S)-3-Hydroxy-2-methylbutanoyl-CoA + NAD+ <=> 2-Methylacetoacetyl-CoA + NADH + H+ (R04203, EC 1.1.1.35). Catalysed by 3-hydroxyacyl-CoA dehydrogenase / enoyl-CoA hydratase / 3-hydroxybutyryl-CoA epimerase: fadJ; 3-hydroxyacyl-CoA dehydrogenase / enoyl-CoA hydratase / 3-hydroxybutyryl-CoA epimerase / enoyl-CoA isomerase: fadB.
  2-Methylacetoacetyl-CoA => Propanoyl-CoA + Acetyl-CoA. Propanoyl-CoA + Acetyl-CoA <=> CoA + 2-Methylacetoacetyl-CoA (R00927, EC 2.3.1.16). Catalysed by acetyl-CoA acyltransferase: fadA_2 (NCTC8068_01671), fadA4 (NCTC8068_01744).
  Acetyl-CoA <=> Acetoacetyl-CoA. 2 Acetyl-CoA <=> CoA + Acetoacetyl-CoA (R00238, EC 2.3.1.16, 2.3.1.9). Catalysed by acetyl-CoA C-acetyltransferase: fadA_1 (NCTC8068_01503), thlA_1 (NCTC8068_02306), fadI2 (NCTC8068_02795), thlA_2 (NCTC8068_03229), fadI (NCTC8068_00640); acetyl-CoA acyltransferase: fadA_2, fadA4.
  [Dihydrolipoyllysine-residue (2-methylpropanoyl)transferase] S-(2-methylpropanoyl)dihydrolipoyllysine => 2-Methylpropanoyl-CoA + Enzyme N6-(dihydrolipoyl)lysine. 2-Methylpropanoyl-CoA + Enzyme N6-(dihydrolipoyl)lysine <=> CoA + [Dihydrolipoyllysine-residue (2-methylpropanoyl)transferase] S-(2-methylpropanoyl)dihydrolipoyllysine (R02662, EC 2.3.1.168). Catalysed by 2-oxoisovalerate dehydrogenase E2 component (dihydrolipoyl transacylase): bkdB.
  2-Methylpropanoyl-CoA => 2-Methylprop-2-enoyl-CoA. 2-Methylpropanoyl-CoA + Acceptor <=> 2-Methylprop-2-enoyl-CoA + Reduced acceptor (R02661, EC 1.3.8.1, 1.3.8.7). Catalysed by butyryl-CoA dehydrogenase: NCTC8068_02307; acyl-CoA dehydrogenase: NCTC8068_01634, NCTC8068_02527, bbsG.
  2-Methylprop-2-enoyl-CoA => (S)-3-Hydroxyisobutyryl-CoA. 2-Methylprop-2-enoyl-CoA + H2O <=> (S)-3-Hydroxyisobutyryl-CoA (R04224, EC 4.2.1.17). Catalysed by enoyl-CoA hydratase: echA8_3; 3-hydroxyacyl-CoA dehydrogenase / enoyl-CoA hydratase / 3-hydroxybutyryl-CoA epimerase: fadJ; 3-hydroxyacyl-CoA dehydrogenase / enoyl-CoA hydratase / 3-hydroxybutyryl-CoA epimerase / enoyl-CoA isomerase: fadB.
  (S)-3-Hydroxyisobutyrate <=> (S)-Methylmalonate semialdehyde. (S)-3-Hydroxyisobutyrate + NAD+ <=> (S)-Methylmalonate semialdehyde + NADH + H+ (R05066, EC 1.1.1.31). Catalysed by 3-hydroxyisobutyrate dehydrogenase: Hgd_1 (NCTC8068_00676).
  (S)-Methylmalonate semialdehyde => Methylmalonate. (S)-Methylmalonate semialdehyde + NAD+ + H2O <=> Methylmalonate + NADH + H+ (R03869, EC 1.2.1.3). Catalysed by aldehyde dehydrogenase (NAD+): NCTC8068_02118.
  3-Methylcrotonyl-CoA <=> 3-Hydroxyisovaleryl-CoA. 3-Hydroxyisovaleryl-CoA <=> 3-Methylcrotonyl-CoA + H2O (R04137, EC 4.2.1.17). Catalysed by enoyl-CoA hydratase: echA8_3; 3-hydroxyacyl-CoA dehydrogenase / enoyl-CoA hydratase / 3-hydroxybutyryl-CoA epimerase: fadJ; 3-hydroxyacyl-CoA dehydrogenase / enoyl-CoA hydratase / 3-hydroxybutyryl-CoA epimerase / enoyl-CoA isomerase: fadB.
  Acetoacetate <=> Acetoacetyl-CoA. Succinyl-CoA + Acetoacetate <=> Succinate + Acetoacetyl-CoA (R00410, EC 2.8.3.5). Catalysed by 3-oxoacid CoA-transferase subunit A: scoA (NCTC8068_03227); 3-oxoacid CoA-transferase subunit B: scoB (NCTC8068_03228).
  Acetoacetate => Acetoacetyl-CoA. ATP + Acetoacetate + CoA <=> AMP + Diphosphate + Acetoacetyl-CoA (R01357, EC 6.2.1.16). Catalysed by acetoacetyl-CoA synthetase: bdhA (NCTC8068_02005).
  L-Valine <=> 3-Methyl-2-oxobutanoic acid. L-Valine + 2-Oxoglutarate <=> 3-Methyl-2-oxobutanoic acid + L-Glutamate (R01214, EC 2.6.1.42). Catalysed by branched-chain amino acid aminotransferase: ilvE.
  L-Valine <=> 3-Methyl-2-oxobutanoic acid. L-Valine + H2O + NAD+ <=> 3-Methyl-2-oxobutanoic acid + Ammonia + NADH + H+ (R01434, EC 1.4.1.9). Catalysed by leucine dehydrogenase: ldh.
  2-Methyl-3-oxopropanoate => Propanoyl-CoA. 2-Methyl-3-oxopropanoate + CoA + NAD+ <=> Propanoyl-CoA + CO2 + NADH + H+ (R00922, EC 1.2.1.27). Catalysed by malonate-semialdehyde dehydrogenase (acetylating) / methylmalonate-semialdehyde dehydrogenase: mmsA_3 (NCTC8068_02117), mmsA_4 (NCTC8068_02988), mmsA_1 (NCTC8068_00662), mmsA_2 (NCTC8068_00675).
  L-Isoleucine <=> (S)-3-Methyl-2-oxopentanoic acid. L-Isoleucine + 2-Oxoglutarate <=> (S)-3-Methyl-2-oxopentanoic acid + L-Glutamate (R02199, EC 2.6.1.42). Catalysed by branched-chain amino acid aminotransferase: ilvE.
  L-3-Aminoisobutanoate <=> (S)-Methylmalonate semialdehyde. L-Alanine + (S)-Methylmalonate semialdehyde <=> Pyruvate + L-3-Aminoisobutanoate (R04187, EC 2.6.1.18). Catalysed by beta-alanine--pyruvate transaminase: NCTC8068_00660.

[Modules complete in this genome]
  Leucine degradation, leucine => acetoacetate + acetyl-CoA (M00036)
